# Propanoate metabolism - Candidatus Fermentithermobacillus carboniphilus
KEGG pathway fcz00640
Organism: Candidatus Fermentithermobacillus carboniphilus (Prokaryotes > Bacteria > other Bacillota > Fermentithermobacillus)
The steps and any description are KEGG's general ones. This genome's genes are matched to them by orthology.
Class: Metabolism > Carbohydrate metabolism

Propanoyl-CoA metabolism, propanoyl-CoA => succinyl-CoA (module M00741, partly present)
1. Propanoyl-CoA => (S)-Methylmalonyl-CoA. Reaction R01859. No gene is listed for this step.
2. (S)-Methylmalonyl-CoA <=> (R)-Methylmalonyl-CoA. (R)-Methylmalonyl-CoA <=> (S)-Methylmalonyl-CoA (R02765, EC 5.1.99.1). Catalysed by methylmalonyl-CoA/ethylmalonyl-CoA epimerase: mce (IMF26_10915).
3. (R)-Methylmalonyl-CoA <=> Succinyl-CoA (R00833, EC 5.4.99.2). Catalysed by methylmalonyl-CoA mutase, N-terminal domain: IMF26_10910; methylmalonyl-CoA mutase, C-terminal domain: IMF26_08630.

Further reactions
* (2S,3R)-3-Hydroxybutane-1,2,3-tricarboxylate <=> Succinate. (2S,3R)-3-Hydroxybutane-1,2,3-tricarboxylate <=> Pyruvate + Succinate (R00409, EC 4.1.3.30). Catalysed by methylisocitrate lyase: IMF26_03550.
* Propanoate <=> Propanoyl-CoA. ATP + Propanoate + CoA <=> ADP + Orthophosphate + Propanoyl-CoA (R00920, EC 6.2.1.13). Catalysed by acetate---CoA ligase (ADP-forming): IMF26_00845.
* Propanoyl-CoA => 2-Oxobutanoate. 2 Oxidized ferredoxin + 2-Oxobutanoate + CoA <=> 2 Reduced ferredoxin + Propanoyl-CoA + CO2 + 2 H+ (R01199, EC 1.2.7.1). Catalysed by pyruvate ferredoxin oxidoreductase alpha subunit: porA (IMF26_06930); pyruvate ferredoxin oxidoreductase beta subunit: IMF26_06925; pyruvate ferredoxin oxidoreductase delta subunit: IMF26_06935; pyruvate ferredoxin oxidoreductase gamma subunit: IMF26_06940.
* Enzyme N6-(dihydrolipoyl)lysine => Enzyme N6-(lipoyl)lysine. Enzyme N6-(dihydrolipoyl)lysine + NAD+ <=> Enzyme N6-(lipoyl)lysine + NADH + H+ (R07618, EC 1.8.1.4). Catalysed by dihydrolipoyl dehydrogenase: lpdA (IMF26_02395).
* 2-Hydroxybutanoic acid <=> 2-Oxobutanoate. 2-Hydroxybutanoic acid + NAD+ <=> 2-Oxobutanoate + NADH + H+ (R01000, EC 1.1.1.27). Catalysed by L-lactate dehydrogenase: IMF26_01560.

Compounds on the reference map, across all species
Acetyl-CoA; Succinate; Thiamin diphosphate; Malonyl-CoA; Succinyl-CoA; beta-Alanine; Propanoyl-CoA; 2-Oxobutanoate; Glycerone phosphate; Propanoate; (S)-Lactate; 3-Oxopropanoate; (S)-Lactaldehyde; Propanal; Acrylic acid; Methylglyoxal; Propane-1,2-diol; (S)-Methylmalonyl-CoA; Propynoate; Lactoyl-CoA; Propenoyl-CoA; 3-Hydroxypropanoate; (R)-Methylmalonyl-CoA; Methylmalonate; 2-Methylcitrate; beta-Alanyl-CoA; Propanoyl phosphate; (Z)-But-2-ene-1,2,3-tricarboxylate; (2S,3R)-3-Hydroxybutane-1,2,3-tricarboxylate; Hydroxyacetone; 3-Hydroxypropionyl-CoA; Propane-1-ol; Propionyladenylate; 2-Hydroxybutanoic acid; 3-Oxopropionyl-CoA; (S)-Methylmalonate semialdehyde; Enzyme N6-(lipoyl)lysine; Enzyme N6-(dihydrolipoyl)lysine; 2-(alpha-Hydroxypropyl)thiamine diphosphate; Enzyme N6-(S-propyldihydrolipoyl)lysine; 2-Methyl-trans-aconitate

Related pathways
* Glycolysis / Gluconeogenesis; Citrate cycle (TCA cycle); Glycine, serine and threonine metabolism; Cysteine and methionine metabolism; Valine, leucine and isoleucine degradation; Pyruvate metabolism; C5-Branched dibasic acid metabolism; Pantothenate and CoA biosynthesis
